MapMan bin: Multi-process regulation > SnRK1-kinase regulatory system > SnRK1 protein kinase complex
Species: Cenchrus purpureus
Database: MapMan bin assignment (PLAZA 5.0)
Identifier: 27.3.1
Parent bin: Multi-process regulation > SnRK1-kinase regulatory system
Child terms with annotated genes: Multi-process regulation > SnRK1-kinase regulatory system > SnRK1 protein kinase complex > catalytic subunit alpha (6); Multi-process regulation > SnRK1-kinase regulatory system > SnRK1 protein kinase complex > regulatory subunit beta (12); Multi-process regulation > SnRK1-kinase regulatory system > SnRK1 protein kinase complex > regulatory subunit gamma (9); Multi-process regulation > SnRK1-kinase regulatory system > SnRK1 protein kinase complex > regulatory subunit betagamma (6)

Multi-process regulation > SnRK1-kinase regulatory system > SnRK1 protein kinase complex > catalytic subunit alpha (6):
- GWHGAORA038634
- GWHGAORA044681
- GWHGAORA055610
- GWHGAORA003674
- GWHGAORA027188
- GWHGAORA031741

Multi-process regulation > SnRK1-kinase regulatory system > SnRK1 protein kinase complex > regulatory subunit beta (12):
- GWHGAORA063381
- GWHGAORA055772
- GWHGAORA004164
- GWHGAORA038370
- GWHGAORA038346
- GWHGAORA050012
- GWHGAORA055728
- GWHGAORA027342
- GWHGAORA053101
- GWHGAORA005802
- GWHGAORA003388
- GWHGAORA004137

Multi-process regulation > SnRK1-kinase regulatory system > SnRK1 protein kinase complex > regulatory subunit gamma (9):
- GWHGAORA030402
- GWHGAORA046005
- GWHGAORA023291
- GWHGAORA061405
- GWHGAORA032575
- GWHGAORA043782
- GWHGAORA045983
- GWHGAORA032310
- GWHGAORA030427

Multi-process regulation > SnRK1-kinase regulatory system > SnRK1 protein kinase complex > regulatory subunit betagamma (6):
- GWHGAORA020625
- GWHGAORA023193
- GWHGAORA050143
- GWHGAORA050192
- GWHGAORA061522
- GWHGAORA064349
